Organism: Lolium perenne
Source: MapMan bin assignment (PLAZA 5.0)

Genes assigned to this bin (6):
V3.Lp_chr1_0G428, V3.Lp_chr2_0G20, V3.Lp_chr3_0G14796, V3.Lp_chr3_0G19756, V3.Lp_chr3_0G6040, V3.Lp_chr4_0G11282

MapMan bin: Cell wall organisation > cutin and suberin > cuticular lipid formation > acyl-reduction pathway > wax ester synthase and diacylglycerol acyltransferase
Identifier: 21.9.1.6.2
Parent bin: Cell wall organisation > cutin and suberin > cuticular lipid formation > acyl-reduction pathway
